Polypeptide chain elongation in Campylobacter novaezeelandiae

Class: Protein biosynthesis. Proteins placed by automatic annotation (unreviewed entries).

Other members. Genes: efp (DU473_04460, A0A4Q9JTY1)
